Phosphatidylglycerol biosynthesis in Dissoconium aciculare CBS 342.82

Class: Phospholipid metabolism. Proteins placed by automatic annotation (unreviewed entries).

Sub-pathway: phosphatidylglycerol from CDP-diacylglycerol
Step 1 of 2: CDP-diacylglycerol--glycerol-3-phosphate 1-phosphatidyltransferase (EC 2.7.8.5). Genes: K489DRAFT_370742 (A0A6J3M548)
  a CDP-1,2-diacyl-sn-glycerol + sn-glycerol 3-phosphate = a 1,2-diacyl-sn-glycero-3-phospho-(1'-sn-glycero-3'-phosphate) + CMP + H(+) [RHEA:12593]
